Organism: Candidatus Endomicrobium trichonymphae Rs-D17, genome GCF_000146025.2 (Other_Bacteria); 1 of 6 orthologous groups of one pathway present.

- RnfB, Na+-translocating ferredoxin:NAD+ oxidoreductase RNF, RnfB subunit (COG2878; EC 7.2.1.2): H0I88_RS03805 (WP_015423531.1, 623 aa)
  2 reduced [2Fe-2S]-[ferredoxin] + Na(+)(in) + NAD(+) + H(+) = 2 oxidized [2Fe-2S]-[ferredoxin] + Na(+)(out) + NADH
Not found in this genome: RnfA (COG4657), RnfC (COG4656), RnfD (COG4658), RnfE (COG4660), RnfG (COG4659)

Pathway or system: Na+-translocating Fd:NADH oxidoreductase.
